Organism: Candidatus Bartonella washoeensis Sb944nv. Proteins placed by automatic annotation (unreviewed entries).

Sub-pathway: L-serine from 3-phospho-D-glycerate
Step 2 of 3: phosphoserine transaminase (EC 2.6.1.52). Genes: MCQ_00148 (J1JBU8)
  O-phospho-L-serine + 2-oxoglutarate = 3-phosphooxypyruvate + L-glutamate [RHEA:14329]

Pathway: L-serine biosynthesis (amino-acid biosynthesis) in Candidatus Bartonella washoeensis Sb944nv.
